Galactarate degradation in Klebsiella aerogenes KCTC 2190

Class: Carbohydrate acid metabolism. Proteins placed by automatic annotation (unreviewed entries).

Sub-pathway: D-glycerate from galactarate
Step 1 of 3: galactarate dehydratase (EC 4.2.1.42). Genes: garD (EAE_04105, A0A0H3FLU7)
  galactarate = 5-dehydro-4-deoxy-D-glucarate + H2O [RHEA:16005]
Step 2 of 3: 2-dehydro-3-deoxyglucarate aldolase (EC 4.1.2.20). Genes: garL (EAE_04100, A0A0H3FK52)
  2-dehydro-3-deoxy-D-glucarate = 2-hydroxy-3-oxopropanoate + pyruvate [RHEA:10268]
  5-dehydro-4-deoxy-D-glucarate = 2-hydroxy-3-oxopropanoate + pyruvate [RHEA:27726]
  D-glyceraldehyde + pyruvate = 2-dehydro-3-deoxy-L-galactonate [RHEA:80055]
Step 3 of 3: 2-hydroxy-3-oxopropionate reductase (EC 1.1.1.60). Genes: garR (EAE_04095, A0A0H3FSH1)
  (R)-glycerate + NADP(+) = 2-hydroxy-3-oxopropanoate + NADPH + H(+) [RHEA:18841]
  (R)-glycerate + NAD(+) = 2-hydroxy-3-oxopropanoate + NADH + H(+) [RHEA:18845]
